Coenzyme A biosynthesis in Acinetobacter larvae

Class: Cofactor biosynthesis. Proteins placed by automatic annotation (unreviewed entries).

Sub-pathway: CoA from (R)-pantothenate
Step 1 of 5: pantothenate kinase (EC 2.7.1.33). Genes: coaX (BFG52_03020, A0A1B2LWW3)
  (R)-pantothenate + ATP = (R)-4'-phosphopantothenate + ADP + H(+) [RHEA:16373]
Step 3 of 5: phosphopantothenoylcysteine decarboxylase (EC 4.1.1.36); phosphopantothenate--cysteine ligase (CTP) (EC 6.3.2.5). Genes: coaBC (BFG52_13500, A0A1B2M248)
  N-[(R)-4-phosphopantothenoyl]-L-cysteine + H(+) = (R)-4'-phosphopantetheine + CO2 [RHEA:16793]
  (R)-4'-phosphopantothenate + L-cysteine + CTP = N-[(R)-4-phosphopantothenoyl]-L-cysteine + CMP + diphosphate + H(+) [RHEA:19397]
Step 4 of 5: pantetheine-phosphate adenylyltransferase (EC 2.7.7.3). Genes: coaD (BFG52_05065, A0A1B2LXX8)
  (R)-4'-phosphopantetheine + ATP + H(+) = 3'-dephospho-CoA + diphosphate [RHEA:19801]
Step 5 of 5: dephospho-CoA kinase (EC 2.7.1.24). Genes: coaE (BFG52_00995, A0A1B2LVV6)
  3'-dephospho-CoA + ATP = ADP + CoA + H(+) [RHEA:18245]
